# Mtor
Organism: Mus musculus (translated from human by orthology)
Identifier: Q9JLN9
Protein name: Serine/threonine-protein kinase mTOR

Regulation collected from pathway and interaction resources:
1. Rptor inhibits (majority of sources) or activates Mtor [ARN, BioGRID, HINT, HPRD, InnateDB, IntAct, KEGG, Lit-BM-17, REACH, SPIKE, Wang; PMID 12150925, 12150926, 12408816, 12718876, 15066126, 15268862, 15467718, 15809305, 16603397, 16847060, 16919458, 16962653, 17043309, 17277771, 17386266, 17461779, 17565979, 17599906, 17604271, 18030348, 18519641, 18570873, 18614546, 18676370, 19114562, 19145465, 19446321, 22424946, 23953116, 26348909, 35561222, 15718470, 16354680, 18955708, 19619545, 19875983, 21045808, 21614075, 22356909, 23263282, 24036451, 24375676, 25446900, 26678875, 27043084, 27909983, 29236692, 31601764, 34519268, 34519269, 35271311, 36533617, 36697823, 1683716516603397, 12665511, 12719976, 12747827, 15459249, 16183647, 16631613, 16798736, 16837165, 18505677, 18722121, 20169205, 20381137, 20427287, 21071439, 21177249, 21321085, 22258093, 22493283, 22544753, 23297343, 23872070, 23911927, 24337580, 24403073, 24516643, 25007995, 25332233, 27329724, 15661536]
2. Rictor (Rapamycin-insensitive companion of mTOR) acts on Mtor [ARN, BioGRID, HINT, HPRD, InnateDB, IntAct, KEGG, Lit-BM-17, REACH, SPIKE, Sparser, Wang; PMID 15268862, 15467718, 15718470, 15809305, 16603397, 16919458, 16962653, 17043309, 17277771, 17461779, 17545609, 17565979, 17599906, 17604271, 18030348, 18339839, 18411301, 18505677, 18566586, 18570873, 18614546, 18925875, 19114562, 19145465, 19446321, 21376236, 23953116, 20978191, 18566587, 19619545, 19875983, 21045808, 21343617, 22307628, 23263282, 24036451, 24375676, 27043084, 29567957, 33158864, 34519268, 35271311, 35926713, 16221682, 16183647, 17386266, 20427287, 21177249, 21321085, 22084251, 22285861, 22544753, 22990118, 23297343, 23872070, 25897075, 27329724, 30506571]
3. Rps6kb1 (Ribosomal protein S6 kinase beta-1) inhibits Mtor [BioGRID, HINT, HPRD, HPRD-phos, InnateDB, PhosphoNetworks, PhosphoPoint, PhosphoSite, REACH, RLIMS-P, SIGNOR, SPIKE, Sparser, Wang, iPTMnet, phosphoELM; PMID 10567431, 11914378, 14679009, 15760907, 15896331, 15899889, 16922504, 28270148, 12604610, 12718876, 15066126, 15809305, 15854902, 15905173, 16183647, 17386266, 18505677, 22544753, 27909983, 29236692, 35904415, 9465032, 10910062, 18691976, 19664994, 11279232, 10567225, 15388791, 28186966, 33637094, 16297654, 18790744, 19053485, 19643477, 19799871, 21329734, 21763421, 22817638, 23273915, 23471000, 24590896, 25302072, 25316599, 26985829, 27072897, 27308310, 27852227, 27935582, 28675026, 28700668, 29258892, 29611762, 29800814, 32854217, 33658929, 33671235]
4. Eif4ebp1 (Eukaryotic translation initiation factor 4E-binding protein 1) activates Mtor [BioGRID, CancerCellMap, HINT, HPRD, InnateDB, REACH, Sparser, Wang; PMID 20537536, 12105188, 10364159, 10779345, 10942774, 10971657, 11438723, 11691836, 11777913, 12150926, 12604610, 12665511, 12747827, 15066126, 15459249, 15767663, 15854902, 16354698, 16798736, 16824195, 17386266, 17517883, 17693255, 17991864, 18030348, 18337751, 18722121, 18955708, 19299511, 21460630, 24931163, 25686248, 27909983, 30240640, 35904415, 8083223, 9092573, 9405468, 9465032, 18577697, 20577146, 28283035, 33671235]
5. Akt1 (RAC-alpha serine/threonine-protein kinase) activates Mtor [BEL-Large-Corpus, BioGRID, Cui2007, HINT, HPRD, HPRD-phos, IntAct, KEGG-MEDICUS, Kinexus, Lit-BM-17, NCI-PID, NetPath, NetworKIN, PhosphoPoint, PhosphoSite, REACH, SIGNOR, SPIKE, Sparser, Wang, iPTMnet, phosphoELM; PMID 10910062, 14970221, 11438723, 15718470, 18505677, 18566586, 18566587, 19299511, 21045808, 21177249, 21343617, 22084251, 22307628, 22337773, 23872070, 24670654, 26293922, 29567957, 30639242, 18691976, 19664994, 25241761, 35512704, 10567225, 15208671, 15388791, 15905173, 17570479, 17660512, 15051500, 1614535, 17721885, 22944293, 23888070, 29916308, 30212583, 33658929, 15829723]
6. Mtor (Serine/threonine-protein kinase mTOR) activates Mtor [BioGRID, HINT, HPRD, HPRD-phos, InnateDB, Kinexus, Lit-BM-17, PhosphoSite, SIGNOR, SPIKE, dbPTM, iPTMnet, phosphoELM; PMID 11114166, 16870609, 17360675, 10702316, 11438723, 12030785, 18030348, 19225151, 19299511, 23358420, 23636326, 24670654, 27909983, 29236692, 29567957, 31601764, 32747768, 33158864, 34519268, 35926713, 36533617, 36697823, 9334222, 18669648, 16322256, 21576368, 23172666, 24135021, 27721400, 28716898, 33988249, 20022946, 15905173]
7. Rheb (GTP-binding protein Rheb) activates Mtor [ACSN, BioGRID, HINT, HPRD, InnateDB, KEGG, KEGG-MEDICUS, REACH, SIGNOR, SPIKE, SignaLink3, Sparser, Wang; PMID 12906785, 15854902, 16636147, 17604271, 18466115, 19143635, 19299511, 15772076, 15878852, 16098514, 16915281, 16631613, 17470430, 18550814, 25351248, 29236692, 18670866, 19487463, 23272152, 24244833, 25463011, 20006481, 18075516, 20226003, 21071413, 23331499]
8. Mlst8 (Target of rapamycin complex subunit LST8) activates Mtor [DIP, HINT, HPRD, InnateDB, IntAct, KEGG, SPIKE, Wang; PMID 23636326, 12408816, 17461779, 20562859, 26348909, 26678875, 27909983, 29236692, 29567957, 31601764, 33158864, 33961781, 34519268, 34519269, 35926713, 36533617, 36697823, 12718876, 15066126, 15268862, 16919458, 17277771, 18030348, 18614546]
9. Fkbp1a (Peptidyl-prolyl cis-trans isomerase FKBP1A) inhibits Mtor [BioGRID, DIP, HINT, HPRD, InnateDB, IntAct, Lit-BM-17, SPIKE, Wang; PMID 10089303, 15796538, 35211260, 36135776, 7822316, 8662507, 7539137, 15284440, 15467718, 17148612, 17991864, 20639890, 20851351, 22487935, 29997244, 32131492, 32747768, 36533617, 9334222, 15268862, 22664266, 17145710]
10. Akt1s1 (Proline-rich AKT1 substrate 1) inhibits Mtor [HINT, HPRD, InnateDB, KEGG, SPIKE, Wang; PMID 17277771, 17517883, 17604271, 18030348, 18570873, 19114562, 19446321, 23953116, 29236692, 31601764, 35271311, 17386266, 17510057]
11. Fbxw7 acts on Mtor [ACSN, BioGRID; PMID 12820959, 14536078, 15071497, 15147722, 15340381, 15688063, 18636226, 18787170]
12. Deptor (DEP domain-containing mTOR-interacting protein) inhibits Mtor [HINT, KEGG, REACH, SIGNOR, Wang; PMID 19446321, 22017875, 22017877, 34519268, 34519269, 31710966]
13. Chuk activates Mtor [HINT, InnateDB, KEGG, PhosphoSite, RLIMS-P, SIGNOR, Sparser, iPTMnet; PMID 18490760, 18519641, 24990947, 27027448, 34203293]
14. Pdpk1 (3-phosphoinositide-dependent protein kinase 1) acts on Mtor [HPRD, PhosphoPoint, REACH, SPIKE; PMID 11438723, 20424120, 20587420, 22967108, 33260152]
15. Tbk1 (Serine/threonine-protein kinase TBK1) activates Mtor [PhosphoSite, REACH, SIGNOR, Sparser; PMID 29150432, 30223576, 32854217, 33411856, 34245780]
16. Ulk1 acts on Mtor [HINT, InnateDB, IntAct, REACH; PMID 19225151, 23524951, 25686248, 35904415, 31983283]
17. Egf (Pro-epidermal growth factor) activates Mtor [REACH, Sparser, Wang; PMID 24273605, 29212252, 33669811, 34245780]
18. Rps6ka1 acts on Mtor [HPRD, HPRD-phos, PhosphoSite, iPTMnet, phosphoELM; PMID 10910062, 18691976, 19664994, 15905173]
19. Rragc (Ras-related GTP-binding protein C) inhibits Mtor [InnateDB, Lit-BM-17, Wang; PMID 18497260, 21981924, 24337580, 25446900]
20. Abl1 (Tyrosine-protein kinase ABL1) activates (majority of sources) or inhibits Mtor [InnateDB, SIGNOR, SignaLink3; PMID 10753870, 21071413, 23331499]
21. Prkca activates Mtor [ACSN, KEGG, REACH; PMID 18851840, 20027184, 21474067]
22. Fkbp8 (Peptidyl-prolyl cis-trans isomerase FKBP8) inhibits Mtor [BioGRID, InnateDB, SIGNOR, SPIKE; PMID 24205284, 17991864]
23. Rragb (Ras-related GTP-binding protein B) inhibits Mtor [HINT, InnateDB, Wang; PMID 18497260, 24337580]
24. Sirt1 (NAD-dependent protein deacetylase sirtuin-1) acts on Mtor [BioGRID, REACH; PMID 21471201, 31492861]
25. Telo2 (Telomere length regulation protein TEL2 homolog) activates Mtor [InnateDB, KEGG, SPIKE; PMID 18160036, 20427287]
26. Tgfb1 (Transforming growth factor beta-1 proprotein) activates Mtor [REACH, Sparser, Wang; PMID 22815997, 24670043]
27. Tsc2 activates Mtor [InnateDB, REACH, Wang; PMID 18411301, 12781866]
28. Tti1 (TELO2-interacting protein 1 homolog) activates Mtor [KEGG, SPIKE; PMID 20427287, 20810650]
29. Dusp16 inhibits Mtor [SIGNOR; PMID 25077541]
30. Ikbkb activates Mtor [InnateDB, Wang; PMID 18519641]
31. Il2 (Interleukin-2) activates Mtor [REACH, Wang; PMID 29030115]
32. Mapk1 (Mitogen-activated protein kinase 1) acts on Mtor [ACSN; PMID 19339977]
33. Mtmr3 inhibits Mtor [SIGNOR; PMID 26787466]
34. Pdk1 ([Pyruvate dehydrogenase (acetyl-transferring)] kinase isozyme 1, mitochondrial) acts on Mtor [HPRD, PhosphoSite, REACH, phosphoELM; PMID 29435164]
35. Pik3ca (Phosphatidylinositol 4,5-bisphosphate 3-kinase catalytic subunit alpha isoform) activates Mtor [REACH, Wang; PMID 23888070]
36. Ppargc1a (Peroxisome proliferator-activated receptor gamma coactivator 1-alpha) acts on Mtor [REACH, Wang; PMID 28333151]
37. Prkaa1 (5'-AMP-activated protein kinase catalytic subunit alpha-1) inhibits Mtor [HPRD, KEGG, PhosphoSite, Wang, iPTMnet, phosphoELM; PMID 14970221]
38. Prkaca (cAMP-dependent protein kinase catalytic subunit alpha) activates Mtor [KEGG, Kinexus; PMID 14970221]
39. Prkag2 (5'-AMP-activated protein kinase subunit gamma-2) inhibits Mtor [KEGG, SIGNOR; PMID 31186373]
40. Rag1 (V(D)J recombination-activating protein 1) activates Mtor [SIGNOR; PMID 22790199]
41. Rag2 (V(D)J recombination-activating protein 2) activates Mtor [SIGNOR; PMID 22790199]
42. Rps6kb2 (Ribosomal protein S6 kinase beta-2) acts on Mtor [HPRD, PhosphoPoint; PMID 11733037]
43. Rraga (Ras-related GTP-binding protein A) inhibits Mtor [HINT, Wang; PMID 36697823]
44. Tm9sf4 (Transmembrane 9 superfamily member 4) inhibits Mtor [SIGNOR; PMID 29125601]
45. Traf6 (TNF receptor-associated factor 6) activates Mtor [SIGNOR; PMID 23911927]
46. Signalling regulators without a cited paper, each activates Mtor: Akt3 [KEGG, KEGG-MEDICUS, Wang]; Bcr, Cd79a, Cd79b, Cdc42, Egfr, Fn1, Grb2, Igf1r, Pik3r1, Shc1, Shc2, Shc3, Sos1, Thpo, Tsc1 [Wang]
47. Signalling regulators without a cited paper, each inhibits Mtor: Pik3c3, Rragd [Wang]; Prkaa2 [KEGG, Wang]
48. Signalling regulators without a cited paper, each activates (majority of sources) or inhibits Mtor: Prkab1 [KEGG, Wang]
49. Ar (Androgen receptor) regulates transcription of Mtor [HTRIdb; PMID 20610535]
50. Fos (Protein c-Fos) regulates transcription of Mtor [ENCODE-proximal, KEGG, PAZAR, DoRothEA confidence D; PMID 20139302]
51. Smarca4 (SWI/SNF-related matrix-associated actin-dependent regulator of chromatin subfamily A member 4) regulates transcription of Mtor [PAZAR; PMID 19505939]
52. Sox2 represses transcription of Mtor [ExTRI, NTNU.Curated; PMID 24209762]
53. Phosphorylation at Ser1261 by Prkag2 [SIGNOR; PMID 31186373]; Prkag1 [SIGNOR; PMID 31186373]; Prkag3 [SIGNOR; PMID 31186373]; Prkaa1 [SIGNOR; PMID 31186373]; Prkab1 [SIGNOR; PMID 31186373]; Prkab2 [SIGNOR; PMID 31186373]; Prkaa2 [SIGNOR; PMID 31186373]
54. Phosphorylation at Ser1415 by Chuk [PhosphoSite, RLIMS-P, SIGNOR, Sparser; PMID 24990947, 27027448, 34203293]
55. Phosphorylation at Ser1418 by Chuk [PhosphoSite]
56. Phosphorylation at Ser2159 by Tbk1 [PhosphoSite, REACH, SIGNOR, Sparser; PMID 29150432, 30223576, 32854217, 33411856, 34245780]
57. Phosphorylation at Thr2446 by Akt1 [HPRD, KEA, PhosphoSite, phosphoELM; PMID 10910062, 14970221, 15905173, 17570479]; Rps6kb1 [HPRD, KEA, PhosphoNetworks, PhosphoSite, REACH, RLIMS-P, SIGNOR, phosphoELM; PMID 10910062, 15905173, 27072897]; Prkaa1 [HPRD, KEA, PhosphoSite, phosphoELM; PMID 14970221]; Rps6ka1 [HPRD, KEA, PhosphoSite, phosphoELM; PMID 15905173]; Prkaca [KEA; PMID 14970221]; Pdk1 [HPRD, PhosphoSite, phosphoELM]
58. Phosphorylation at Ser2448 by Rps6kb1 [HPRD, KEA, PhosphoNetworks, PhosphoSite, REACH, RLIMS-P, Sparser, phosphoELM; PMID 10910062, 18691976, 19664994, 10567225, 15388791, 15899889, 15905173, 16297654, 18790744, 19053485, 19643477, 19799871, 21329734, 21763421, 22817638, 23273915, 23471000, 24590896, 25302072, 25316599, 26985829, 27072897, 27308310, 27935582, 28675026, 28700668, 29258892, 29611762, 29800814, 32854217, 33658929, 33671235]; Akt1 [BEL-Large-Corpus, HPRD, KEA, NCI-PID, PhosphoSite, REACH, SIGNOR, Sparser, phosphoELM; PMID 10910062, 18691976, 19664994, 10567225, 15208671, 15388791, 15905173, 17570479, 15051500, 1614535, 17721885, 22944293, 23888070, 29916308, 30212583, 33658929]; Rps6ka1 [HPRD, KEA, PhosphoSite, phosphoELM; PMID 10910062, 18691976, 19664994, 15905173]; Pdk1 [HPRD, PhosphoSite, phosphoELM]
59. Phosphorylation at Ser2454 by Mtor [HPRD, PhosphoSite, RLIMS-P; PMID 20804212]
60. Phosphorylation at Thr2473 by Mtor [PhosphoSite]
61. Phosphorylation at Thr2474 by Mtor [HPRD, PhosphoSite, phosphoELM]
62. Phosphorylation at Ser2478 by Mtor [HPRD, PhosphoSite, phosphoELM]
63. Phosphorylation at Ser2481 by Mtor [HPRD, KEA, PhosphoSite, RLIMS-P, SIGNOR, phosphoELM; PMID 10702316, 18669648, 12935885, 16322256, 19285014, 19834494, 19956839, 20022946, 20459645, 20736160, 21460630, 21763421, 21818401, 21900751, 22242130, 22545721, 22786721, 23007634, 23095638, 23272152, 23421405, 23587222, 24247430, 24628795, 25296981, 25792811, 26071201, 26124292, 26329846, 26656173, 27043084, 27070592]
64. Binding partners, no direction known: Igf1 [KEGG]; Igfals [KEGG]; Igfbp3 [KEGG]; Junb [KEGG]; Kitlg [KEGG]; Prex1 [InnateDB, IntAct, Lit-BM-17, SPIKE; PMID 17565979]; Prkcd [HINT, InnateDB; PMID 10698949, 15952059]; Prr5 [InnateDB, Wang; PMID 17461779, 17599906]; Prr5l [HINT, InnateDB; PMID 17461779, 18030348]; Rab1a [HINT, Lit-BM-17; PMID 25446900, 37635626]; Socs1 [KEGG]; Ywhaz [HINT, InnateDB, IntAct, SPIKE; PMID 15161933, 35271311]